Pathway: Homologous recombination - Campylobacter pinnipediorum
KEGG pathway cpin03440
Organism: Campylobacter pinnipediorum (Prokaryotes > Bacteria > Campylobacterota > Campylobacter)
Genes are placed on KEGG's reference pathway by orthology. The organism may not use every step.
Class: Genetic Information Processing > Replication and repair

[Genes]
  recJ (CPIN18020_1516): single-stranded DNA-specific exonuclease [K07462; EC 3.1.-.-]
  ssb (CPIN18020_1453): single-stranded DNA binding protein [K03111]
  CPIN18020_0352: single-stranded DNA-binding protein [K03111]
  recR (CPIN18020_0171): recombination protein [K06187]
  recA (CPIN18020_1510): recombinase [K03553]
  ruvA (CPIN18020_0628): RuvABC resolvasome, subunit RuvA [K03550]
  ruvB (CPIN18020_1426): RuvABC resolvasome, subunit RuvB [K03551; EC 5.6.2.4]
  ruvC (CPIN18020_1689): RuvABC resolvasome, subunit RuvC [K01159; EC 3.1.21.10]
  recG (CPIN18020_0714): ATP-dependent DNA helicase [K03655; EC 5.6.2.4]
  addA (CPIN18020_0382): exonuclease V, helicase AddA [K03582; EC 3.1.11.5]
  dnaE (CPIN18020_0848): DNA polymerase III, alpha subunit [K02337; EC 2.7.7.7]
  dnaN (CPIN18020_0002): DNA polymerase III, beta subunit [K02338; EC 2.7.7.7]
  dnaX (CPIN18020_0998): DNA polymerase III, gamma and tau subunits [K02343; EC 2.7.7.7]
  holA (CPIN18020_1451): DNA polymerase III, delta subunit [K02340; EC 2.7.7.7]
  holB (CPIN18020_1124): DNA polymerase III, delta prime subunit [K02341; EC 2.7.7.7]
  dnaQ (CPIN18020_1428): DNA polymerase III, epsilon subunit [K02342; EC 2.7.7.7]
  priA (CPIN18020_1114): primosomal protein N' [K04066; EC 5.6.2.4]
